# Phenylalanine metabolism - Hyphomicrobium nitrativorans
KEGG pathway hni00360
Organism: Hyphomicrobium nitrativorans (Prokaryotes > Bacteria > Alphaproteobacteria > Hyphomicrobium)
Genes are placed on KEGG's reference pathway by orthology. The organism may not use every step.
Class: Metabolism > Amino acid metabolism

[Reactions]
  5-Carboxy-2-pentenoyl-CoA => (3S)-3-Hydroxyadipyl-CoA. 5-Carboxy-2-pentenoyl-CoA + H2O <=> (3S)-3-Hydroxyadipyl-CoA (R06942, EC 4.2.1.17). Catalysed by enoyl-CoA hydratase: W911_00745.
  (3S)-3-Hydroxyadipyl-CoA => 3-Oxoadipyl-CoA. (3S)-3-Hydroxyadipyl-CoA + NAD+ <=> 3-Oxoadipyl-CoA + NADH + H+ (R06941, EC 1.1.1.157). Catalysed by 3-hydroxybutyryl-CoA dehydrogenase: W911_02445.
  Phenylpyruvate <=> L-Phenylalanine. L-Phenylalanine + 2-Oxoglutarate <=> Phenylpyruvate + L-Glutamate (R00694, EC 2.6.1.1, 2.6.1.9). Catalysed by aspartate aminotransferase: W911_09215; histidinol-phosphate aminotransferase: W911_02895, W911_09755.
  D-Phenylalanine <=> Phenylpyruvate. D-Phenylalanine + 2-Oxoglutarate <=> Phenylpyruvate + D-Glutamate (R01582, EC 2.6.1.21). Catalysed by D-alanine transaminase: W911_11020.
  L-Phenylalanine => 2-Phenylacetamide. L-Phenylalanine + Oxygen <=> 2-Phenylacetamide + CO2 (R00698, EC 1.11.1.21). Catalysed by catalase-peroxidase: W911_14945.
